Gut microbiome atlas model msp_0887: Butanoate metabolism
Organism: unclassified Lachnospiraceae (metagenomic species pangenome msp_0887)
10 reactions.
The model file names no subsystems; reactions are grouped by the subsystem or pathway that their identifiers have in BiGG, VMH, KEGG or MetaCyc, so a group may be only a fragment of its pathway.

reaction | equation | compartment | EC | gene rule | PMID
(R)-Malate:NAD+ oxidoreductase (decarboxylating) | NAD + D-Malate ⇌ NADH + CO2 + Pyruvate | cytosol | 1.1.1.83 | - | -
butyraldehyde:NAD+ oxidoreductase (CoA-acetylating) | NAD + CoA + Butanal → NADH + H+ + Butyryl-CoA | cytosol | 1.2.1.10, 1.2.1.57 | - | -
4-Hydroxybutanoate:NAD+ oxidoreductase | NADH + H+ + 4-Oxobutanoate → NAD + 4-Hydroxybutanoate | cytosol | 1.1.1.61 | - | -
acetyl-CoA: 4-hydroxybutanoate CoA transferase | Acetyl-CoA + 4-Hydroxybutanoate ⇌ Acetate + 4-Hydroxybutyryl-CoA | cytosol | 2.8.3.- | - | -
4-hydroxybutyryl-CoA dehydratase | 4-Hydroxybutyryl-CoA ⇌ H2O + 3-Butenoyl-CoA | cytosol | 4.2.1.120 | - | -
Vinylacetyl-CoA delta3-delta2-isomerase | 3-Butenoyl-CoA ⇌ Crotonyl-CoA | cytosol | 5.3.3.3 | - | -
Acetoin:NAD+ oxidoreductase | NADH + H+ + DTYL → NAD + ACTN | cytosol | 1.1.1.5, 1.1.1.4 | - | -
rxn02527 | NADH + H+ + Butanal → NAD + n-Butanol | cytosol | 1.1.1.- | - | -
rxn02528 | NADPH + H+ + Butanal ⇌ NADP + n-Butanol | cytosol | 1.1.1.- | - | -
3-Butyn-1-al:NAD+ oxidoreductase | H2O + NAD + 3-Butyn-1-al → NADH + 2 H+ + 3-Butynoate | cytosol | 1.2.1.3 | - | -